Beta-ketoadipate pathway in Marinobacter guineae

Class: Aromatic compound metabolism. Proteins placed by automatic annotation (unreviewed entries).

Sub-pathway: acetyl-CoA and succinyl-CoA from 3-oxoadipate
Step 1 of 2: 3-oxoadipate CoA-transferase (EC 2.8.3.6). Genes: CLH62_15675 (A0A2G1VC52), CLH62_15680 (A0A2G1VCT8), CLH62_11890 (A0A2G1VE42), CLH62_11885 (A0A2G1VE81), CLH62_06155 (A0A2G1VK47)
  3-oxoadipate + succinyl-CoA = 3-oxoadipyl-CoA + succinate [RHEA:12048]
